Myo-inositol biosynthesis in Cladophialophora psammophila CBS 110553

Class: Polyol metabolism. Proteins placed by automatic annotation (unreviewed entries).

Sub-pathway: myo-inositol from D-glucose 6-phosphate
Step 1 of 2: inositol-3-phosphate synthase (EC 5.5.1.4). Genes: A1O5_00452 (W9Y0D2)
  D-glucose 6-phosphate = 1D-myo-inositol 3-phosphate [RHEA:10716]
Step 2 of 2: inositol-phosphate phosphatase (EC 3.1.3.25). Genes: A1O5_04095 (W9X7Q7), A1O5_10139 (W9X926)
  a myo-inositol phosphate + H2O = myo-inositol + phosphate [RHEA:24056]
